A KEGG organism pathway
Organism: Enterobacter pseudoroggenkampii (Prokaryotes > Bacteria > Enterobacteria > Enterobacter)
Projected from a reference pathway through KEGG orthologs, so not all of it need apply to this organism.

## Reaction sequence 1
Step 1: Phosphatidate => CDP-diacylglycerol. CTP + Phosphatidate <=> Diphosphate + CDP-diacylglycerol (R01799, EC 2.7.7.41). Catalysed by phosphatidate cytidylyltransferase: cdsA (QVH39_04005).
Step 2: CDP-diacylglycerol => Phosphatidylserine. CDP-diacylglycerol + L-Serine <=> CMP + Phosphatidylserine (R01800, EC 2.7.8.8). Catalysed by CDP-diacylglycerol---serine O-phosphatidyltransferase: pssA (QVH39_17575).
Step 3: Phosphatidylserine => Phosphatidylethanolamine. Phosphatidylserine <=> Phosphatidylethanolamine + CO2 (R02055, EC 4.1.1.65). Catalysed by phosphatidylserine decarboxylase: asd (QVH39_01960).

## Further reactions
* 1,2-Diacyl-sn-glycerol => Phosphatidate. ATP + 1,2-Diacyl-sn-glycerol <=> ADP + Phosphatidate (R02240, EC 2.7.1.107). Catalysed by diacylglycerol kinase (ATP): QVH39_01470.
* Phosphatidylcholine => 1-Acyl-sn-glycero-3-phosphocholine. Phosphatidylcholine + H2O <=> 1-Acyl-sn-glycero-3-phosphocholine + Fatty acid (R01315, EC 3.1.1.4). Catalysed by phospholipase A1/A2: pldA (QVH39_22245).
* Phosphatidylcholine => 2-Acyl-sn-glycero-3-phosphocholine. Phosphatidylcholine + H2O <=> 2-Acyl-sn-glycero-3-phosphocholine + Fatty acid (R01316, EC 3.1.1.32). Catalysed by phospholipase A1/A2: pldA.
* sn-Glycero-3-phosphocholine => sn-Glycerol 3-phosphate + Choline. sn-Glycero-3-phosphocholine + H2O <=> Choline + sn-Glycerol 3-phosphate (R01030, EC 3.1.4.46). Catalysed by glycerophosphoryl diester phosphodiesterase: ugpQ (QVH39_01420), glpQ (QVH39_15990).
* sn-Glycerol 3-phosphate <=> Glycerone phosphate. sn-Glycerol 3-phosphate + NAD+ <=> Glycerone phosphate + NADH + H+ (R00842, EC 1.1.1.94). Catalysed by glycerol-3-phosphate dehydrogenase (NAD(P)+): gpsA (QVH39_00620).
* 1-Acyl-sn-glycerol 3-phosphate => Phosphatidate. Phosphatidate + CoA <=> 1-Acyl-sn-glycerol 3-phosphate + Acyl-CoA (R02241, EC 2.3.1.51). Catalysed by 1-acyl-sn-glycerol-3-phosphate acyltransferase: plsC (QVH39_19610).
* sn-Glycerol 3-phosphate <=> Glycerone phosphate. sn-Glycerol 3-phosphate + NADP+ <=> Glycerone phosphate + NADPH + H+ (R00844, EC 1.1.1.94). Catalysed by glycerol-3-phosphate dehydrogenase (NAD(P)+): gpsA.
* sn-Glycerol 3-phosphate <=> Glycerone phosphate. sn-Glycerol 3-phosphate + FAD <=> Glycerone phosphate + FADH2 (R00848, EC 1.1.5.3). Catalysed by glycerol-3-phosphate dehydrogenase: glpD (QVH39_21645), glpA (QVH39_16000); glycerol-3-phosphate dehydrogenase subunit B: glpB (QVH39_16005); glycerol-3-phosphate dehydrogenase subunit C: glpC (QVH39_16010).
* sn-Glycerol 3-phosphate => 1-Acyl-sn-glycerol 3-phosphate. sn-Glycerol 3-phosphate + Acyl-CoA <=> 1-Acyl-sn-glycerol 3-phosphate + CoA (R00851, EC 2.3.1.15). Catalysed by glycerol-3-phosphate O-acyltransferase: plsB (QVH39_01465).
* sn-Glycerol 3-phosphate => 1-Acyl-sn-glycerol 3-phosphate. Acyl phosphate + sn-Glycerol 3-phosphate <=> 1-Acyl-sn-glycerol 3-phosphate + Orthophosphate (R12241, EC 2.3.1.275). Catalysed by acyl phosphate:glycerol-3-phosphate acyltransferase: plsY (QVH39_19770).
* Phosphatidylserine => 2-Acyl-sn-glycero-3-phosphoserine. Phosphatidylserine + H2O <=> 2-Acyl-sn-glycero-3-phosphoserine + Fatty acid (R04034, EC 3.1.1.32). Catalysed by phospholipase A1/A2: pldA.
* Ethanolamine <=> Acetaldehyde. Ethanolamine <=> Acetaldehyde + Ammonia (R00749, EC 4.3.1.7). Catalysed by ethanolamine ammonia-lyase large subunit: eutB (QVH39_16805); ethanolamine ammonia-lyase small subunit: eutC (QVH39_16800); ethanolamine utilization protein EutA: eutA (QVH39_16810).
* Phosphatidylethanolamine => 1-Acyl-sn-glycero-3-phosphoethanolamine. Phosphatidylethanolamine + H2O <=> 1-Acyl-sn-glycero-3-phosphoethanolamine + Fatty acid (R02053, EC 3.1.1.4). Catalysed by phospholipase A1/A2: pldA.
* sn-Glycero-3-phosphoethanolamine => Ethanolamine + sn-Glycerol 3-phosphate. sn-Glycero-3-phosphoethanolamine + H2O <=> Ethanolamine + sn-Glycerol 3-phosphate (R01470, EC 3.1.4.46). Catalysed by glycerophosphoryl diester phosphodiesterase: ugpQ, glpQ.
* Phosphatidylethanolamine => 2-Acyl-sn-glycero-3-phosphoethanolamine. Phosphatidylethanolamine + H2O <=> 2-Acyl-sn-glycero-3-phosphoethanolamine + Fatty acid (R02054, EC 3.1.1.32). Catalysed by phospholipase A1/A2: pldA.
* 2-Acyl-sn-glycero-3-phosphoethanolamine => Phosphatidylethanolamine. Acyl-[acyl-carrier protein] + 2-Acyl-sn-glycero-3-phosphoethanolamine <=> Acyl-carrier protein + Phosphatidylethanolamine (R04864, EC 2.3.1.40). Catalysed by acyl-[acyl-carrier-protein]-phospholipid O-acyltransferase / long-chain-fatty-acid--[acyl-carrier-protein] ligase: aas (QVH39_18840).
* CDP-diacylglycerol => Phosphatidate. CDP-diacylglycerol + H2O <=> CMP + Phosphatidate (R01797, EC 3.6.1.26). Catalysed by CDP-diacylglycerol pyrophosphatase: QVH39_22725.
* CDP-diacylglycerol => Phosphatidylglycerophosphate. CDP-diacylglycerol + sn-Glycerol 3-phosphate <=> CMP + Phosphatidylglycerophosphate (R01801, EC 2.7.8.5). Catalysed by CDP-diacylglycerol---glycerol-3-phosphate 3-phosphatidyltransferase: pgsA (QVH39_14645).
* Phosphatidylglycerophosphate => Phosphatidylglycerol. Phosphatidylglycerophosphate + H2O <=> Phosphatidylglycerol + Orthophosphate (R02029, EC 3.1.3.27). Catalysed by phosphatidylglycerophosphatase B: pgpB (QVH39_13045); phosphatidylglycerophosphatase C: yfhb (QVH39_17445), QVH39_21860.
* Phosphatidylglycerol => Cardiolipin. 2 Phosphatidylglycerol <=> Cardiolipin + Glycerol (R07390, EC 2.7.8.-). Catalysed by cardiolipin synthase A/B: clsB (QVH39_06655), cls (QVH39_13220).

## Other genes on the map
* pldB (QVH39_22225): lysophospholipase L2 [K01048; EC 3.1.1.5]

The pathway described above: Glycerophospholipid metabolism - Enterobacter pseudoroggenkampii
KEGG pathway epu00564
Class: Metabolism > Lipid metabolism

## Modules complete in this genome
* Phosphatidylethanolamine (PE) biosynthesis, PA => PS => PE (M00093)
